Malonyl-CoA biosynthesis in Camellia sinensis

Class: Lipid metabolism. Proteins placed by automatic annotation (unreviewed entries).

Sub-pathway: malonyl-CoA from acetyl-CoA
Step 1 of 1: biotin carboxylase (EC 6.3.4.14); acetyl-CoA carboxylase (EC 6.4.1.2). Genes: HYC85_020159 (A0A7J7GPV4), HYC85_008057 (A0A7J7HSK9)
  N(6)-biotinyl-L-lysyl-[protein] + hydrogencarbonate + ATP = N(6)-carboxybiotinyl-L-lysyl-[protein] + ADP + phosphate + H(+) [RHEA:13501]
  hydrogencarbonate + acetyl-CoA + ATP = malonyl-CoA + ADP + phosphate + H(+) [RHEA:11308]
Step 1 of 1: acetyl-CoA carboxytransferase (EC 2.1.3.15). Genes: accD (CSC0594, L0E7F9), accD (A0A346SAJ7), HYC85_021636 (A0A7J7GI69), HYC85_022098 (A0A7J7GM35), HYC85_006176 (A0A7J7HK93), HYC85_006527 (A0A7J7HN68)
  N(6)-carboxybiotinyl-L-lysyl-[protein] + acetyl-CoA = N(6)-biotinyl-L-lysyl-[protein] + malonyl-CoA [RHEA:54728]
